A KEGG organism pathway
Organism: Gryllotalpicola protaetiae (Prokaryotes > Bacteria > Actinomycetota > Gryllotalpicola)
Genes are placed on KEGG's reference pathway by orthology. The organism may not use every step.
Only part of this genome's gene assignments is listed here.

Reaction sequence 1
Step 1: Pyruvate + Thiamin diphosphate => 2-(alpha-Hydroxyethyl)thiamine diphosphate. Pyruvate + Thiamin diphosphate <=> 2-(alpha-Hydroxyethyl)thiamine diphosphate + CO2 (R00014, EC 1.2.4.1). Catalysed by pyruvate dehydrogenase E1 component: aceE (D7I44_17025).
Step 2: 2-(alpha-Hydroxyethyl)thiamine diphosphate + Enzyme N6-(lipoyl)lysine <=> [Dihydrolipoyllysine-residue acetyltransferase] S-acetyldihydrolipoyllysine + Thiamin diphosphate (R03270, EC 1.2.4.1). Catalysed by pyruvate dehydrogenase E1 component: aceE.
Step 3: [Dihydrolipoyllysine-residue acetyltransferase] S-acetyldihydrolipoyllysine <=> Acetyl-CoA + Enzyme N6-(dihydrolipoyl)lysine. Acetyl-CoA + Enzyme N6-(dihydrolipoyl)lysine <=> CoA + [Dihydrolipoyllysine-residue acetyltransferase] S-acetyldihydrolipoyllysine (R02569, EC 2.3.1.12). Catalysed by pyruvate dehydrogenase E2 component (dihydrolipoyllysine-residue acetyltransferase): sucB (D7I44_16850).
  Alternative to steps 1-3: Pyruvate => Acetyl-CoA. Pyruvate + CoA + NAD+ <=> Acetyl-CoA + CO2 + NADH + H+ (R00209, EC 1.2.1.104). Catalysed by pyruvate dehydrogenase E1 component: aceE; dihydrolipoyl dehydrogenase: lpdA (D7I44_06275), lpdA (D7I44_16845); pyruvate dehydrogenase E2 component (dihydrolipoyllysine-residue acetyltransferase): sucB.
Step 4: Enzyme N6-(dihydrolipoyl)lysine <=> Enzyme N6-(lipoyl)lysine. Enzyme N6-(dihydrolipoyl)lysine + NAD+ <=> Enzyme N6-(lipoyl)lysine + NADH + H+ (R07618, EC 1.8.1.4). Catalysed by dihydrolipoyl dehydrogenase: lpdA.

Reaction sequence 2 (genes listed for only part of it)
Step 1: Oxaloacetate + Acetyl-CoA <=> Citrate. Citrate + CoA <=> Acetyl-CoA + H2O + Oxaloacetate (R00351, EC 2.3.3.1). Catalysed by citrate synthase: D7I44_02555, D7I44_02750.
Step 2: Citrate <=> Isocitrate. Citrate <=> cis-Aconitate + H2O (R01325, EC 4.2.1.3). Catalysed by aconitate hydratase A / 2-methylisocitrate dehydratase: acnA (D7I44_16745). Then: Isocitrate <=> cis-Aconitate + H2O (R01900, EC 4.2.1.3). Catalysed by aconitate hydratase A / 2-methylisocitrate dehydratase: acnA. Alternatively: Citrate <=> Isocitrate (R01324, EC 4.2.1.3). Catalysed by aconitate hydratase A / 2-methylisocitrate dehydratase: acnA.
Step 3: Isocitrate => 2-Oxoglutarate. Reaction R01899 then R00268 or R00267 or R00709.

Further reactions
  Succinyl-CoA <=> Succinate. ATP + Succinate + CoA <=> ADP + Orthophosphate + Succinyl-CoA (R00405, EC 6.2.1.5). Catalysed by succinyl-CoA synthetase alpha subunit: sucD (D7I44_04820).
  Succinate <=> Fumarate. Quinone + Succinate <=> Hydroquinone + Fumarate (R02164, EC 1.3.5.1). Catalysed by succinate dehydrogenase cytochrome b subunit: sdhC (D7I44_12350).
  (S)-Malate => Oxaloacetate. (S)-Malate + Quinone <=> Oxaloacetate + Hydroquinone (R00361, EC 1.1.5.4). Catalysed by malate dehydrogenase (quinone): mqo (D7I44_11875).
  Oxaloacetate => Phosphoenolpyruvate. GTP + Oxaloacetate <=> GDP + Phosphoenolpyruvate + CO2 (R00431, EC 4.1.1.32). Catalysed by phosphoenolpyruvate carboxykinase (GTP): D7I44_12185.
  Oxaloacetate => Phosphoenolpyruvate. ITP + Oxaloacetate <=> IDP + Phosphoenolpyruvate + CO2 (R00726, EC 4.1.1.32). Catalysed by phosphoenolpyruvate carboxykinase (GTP): D7I44_12185.

The pathway described above: Citrate cycle (TCA cycle) - Gryllotalpicola protaetiae
KEGG pathway gry00020
Class: Metabolism > Carbohydrate metabolism

Modules complete in this genome
  Citrate cycle, first carbon oxidation, oxaloacetate => 2-oxoglutarate (M00010)
  Gluconeogenesis, oxaloacetate => fructose-6P (M00003)
  Pyruvate oxidation, pyruvate => acetyl-CoA (M00307)
  Methylcitrate cycle (M00982)
